AGORA2 Pseudomonas otitidis LNU E 001: ROS detoxification
Organism: Pseudomonas otitidis LNU E 001
3 reactions and 9 genes.
Reactions are grouped by the subsystem they have in other AGORA2 strains.

reaction | equation | compartment | EC | gene rule | PMID
Superoxide Dismutase | 2 H+ + 2 superoxide -> Hydrogen peroxide + O2 | cytoplasm | 1.15.1.1 | CR65_RS0117280 or CR65_RS0116765 | -
hydrogen peroxide reductase (thioredoxin) | Hydrogen peroxide + Reduced thioredoxin -> 2 H2O + Oxidized thioredoxin | cytoplasm | 1.11.1.7 | CR65_RS0125630 or CR65_RS0112390 or CR65_RS0104560 | -
Hydrogen-Peroxide:Hydrogen-Peroxide Oxidoreductase Ec:1.11.1.6 | 2 Hydrogen peroxide -> 2 H2O + O2 | cytoplasm | 1.11.1.6 | CR65_RS0118045 or CR65_RS0108855 or CR65_RS0126000 or CR65_RS0101565 | -

Genes: CR65_RS0117280, CR65_RS0116765, CR65_RS0125630, CR65_RS0112390, CR65_RS0104560, CR65_RS0118045, CR65_RS0108855, CR65_RS0126000, CR65_RS0101565